Organism: Necator americanus. Proteins placed by automatic annotation (unreviewed entries).

Other members. Genes: NECAME_14744 (W2SLN7), NECAME_14743 (W2SP24)

Pathway: CTP biosynthesis via salvage pathway (pyrimidine metabolism) in Necator americanus.
